Pyrimidine salvage in Candidatus Uhrbacteria bacterium

Genome GCA_016699205.1 (Other_Bacteria); 3 of 11 orthologous groups present.

- NrdB, Ribonucleotide reductase beta subunit (COG0208; EC 1.17.4.1): IPH19_00870 (QQR61002.1, 321 aa)
  a 2'-deoxyribonucleoside 5'-diphosphate + [thioredoxin]-disulfide + H2O = a ribonucleoside 5'-diphosphate + [thioredoxin]-dithiol
- NrdA, Ribonucleotide reductase alpha subunit (COG0209; EC 1.17.4.1): IPH19_00875 (QQR61003.1, 635 aa)
  a 2'-deoxyribonucleoside 5'-diphosphate + [thioredoxin]-disulfide + H2O = a ribonucleoside 5'-diphosphate + [thioredoxin]-dithiol
- Tdk, Thymidine kinase (COG1435; EC 2.7.1.21): IPH19_03075 (QQR60374.1, 185 aa)
  thymidine + ATP = dTMP + ADP + H(+)
Not found in this genome: Cdd (COG0295), SsnA (COG0402), Upp (COG0035), PyrR (COG2065), Udk (COG0572), DeoA (COG0213), Udp (COG2820), URH1 (COG1957)
